Pathway: mRNA surveillance pathway - Camponotus floridanus (Florida carpenter ant)
KEGG pathway cfo03015
Organism: Camponotus floridanus (Florida carpenter ant) (Eukaryotes > Animals > Insects > Hymenoptera)
Derived from the reference map by orthology, which does not show that the pathway is active here.
Class: Genetic Information Processing > Translation

Interactions and regulation (reference wiring, genes placed by orthology)
Key: -> activation, -| inhibition, => induced expression, =| repressed expression, --- binding, -+- dissociation, ..> indirect effect, -/- lost interaction, ... state change.
Cbp80 --- Cbp20; Upf1
Cpsf5 --- Cpsf6
cbc --- Pcf11
the complex of Fip1 + Cpsf73 + CPSF2 + CPSF1 + Clp --- the complex of Wdr33 + Wdr82 + 105250191 [PPP1C]/105251553 [PPP1C] + Ssu72
105250778 [NXF]/105253200 [NXF]/105257972 [NXF] --- Nxt1
Sym --- the complex of CstF50 + CstF64 + su(f)
Rbp6/msi/Hrb27C --- pAbp
eRF1 --- the complex of Upf1 + Upf2 + Upf3
the complex of Upf1 + Upf2 + Upf3 --- eRF3
eRF3 --- pAbp
nonC --- mts group (mts, tws, wdb, Pp2A-29B, 105251161 [PPP2R3], 105254308 [PPP2R3], 105249973 [PPP2R5]); 105254938 [SMG7]
nonC -> Upf1 (phosphorylation, binding/association)
105254938 [SMG7] --- Smg5; Upf1
Smg5 --- Upf1
mts group --- Smg5; Smg6
Smg6 --- Upf1
HBS1 --- pelo

Genes
Cbp80 (105250763): nuclear cap-binding protein subunit 1 [K12882]
Cbp20 (105248081): nuclear cap-binding protein subunit 2 [K12883]
Upf3 (105258484): regulator of nonsense transcripts 3A [K14328]
tsu (105251321): RNA-binding protein 8A [K12876]
mago (105253230): protein mago nashi homolog [K12877]
btz (105258908): protein CASC3 isoform X1 [K14323]
105256835: eukaryotic initiation factor 4A-III [K13025; EC 5.6.2.7]
Bin1 (105258810): histone deacetylase complex subunit SAP18 [K14324]
Pnn (105254812): pinin [K13114]
Acn (105252039): apoptotic chromatin condensation inducer in the nucleus [K12875]
RnpS1 (105256428): RNA-binding protein with serine-rich domain 1-A [K14325]
Ref1 (105251186): THO complex subunit 4 [K12881]
Dbp80 (105254779): DEAD-box helicase Dbp80 [K18655; EC 5.6.2.7]
Gle1 (105252144): nucleoporin GLE1 isoform X1 [K18723]
105250778: nuclear RNA export factor 1 [K14284]
105253200: nuclear RNA export factor 1 [K14284]
105257972: nuclear RNA export factor 1 [K14284]
Nxt1 (105248026): NTF2-related export protein [K14285]
Hel25E (105252347): ATP-dependent RNA helicase WM6 [K12812; EC 5.6.2.7]
Pym (105251769): partner of Y14 and mago [K14294]
105251083: serine/arginine repetitive matrix protein 1 [K13171]
Srrm1 (105258194): serine/arginine repetitive matrix protein 1 isoform X1 [K13171]
Rnmt (105250315): mRNA cap guanine-N7 methyltransferase [K00565; EC 2.1.1.56]
105256294: RNA-binding protein cabeza isoform X1 [K13098]
TBPH (105257957): uncharacterized protein LOC105257957 isoform X1 [K23600]
Pabp2 (105256043): polyadenylate-binding protein 2-B [K14396]
Cpsf5 (105251791): cleavage and polyadenylation specificity factor subunit 5 [K14397]
Cpsf6 (105251856): cleavage and polyadenylation specificity factor subunit CG7185 isoform X1 [K14398]
hrg (105249524): poly(A) polymerase type 3 isoform X1 [K14376; EC 2.7.7.19]
cbc (105250962): protein CLP1 homolog [K14399; EC 2.7.1.78]
Pcf11 (105248270): uncharacterized protein LOC105248270 isoform X1 [K14400]
CPSF1 (105248471): cleavage and polyadenylation specificity factor subunit 1 [K14401]
CPSF2 (105252655): probable cleavage and polyadenylation specificity factor subunit 2 [K14402]
Cpsf73 (105252772): cleavage and polyadenylation specificity factor 73 [K14403; EC 3.1.27.-]
Clp (105249783): cleavage and polyadenylation specificity factor subunit 4 [K14404]
Fip1 (105258203): pre-mRNA 3'-end-processing factor FIP1 [K14405]
Wdr33 (105254794): uncharacterized protein LOC105254794 [K15542]
Wdr82 (105259345): WD repeat-containing protein 82 [K14962]
105250191: serine/threonine-protein phosphatase alpha-2 isoform [K06269; EC 3.1.3.16]
105251553: serine/threonine-protein phosphatase PP1-beta catalytic subunit isoform X1 [K06269; EC 3.1.3.16]
Ssu72 (105254796): RNA polymerase II subunit A C-terminal domain phosphatase SSU72 [K15544; EC 3.1.3.16]
CstF50 (105256528): cleavage stimulation factor subunit 1 [K14406]
CstF64 (105255287): cleavage stimulation factor subunit 2 isoform X1 [K14407]
su(f) (105256730): protein suppressor of forked [K14408]
Sym (105251486): symplekin [K06100]
Rbp6 (105251501): RNA-binding protein Musashi homolog Rbp6 isoform X6 [K14411]
msi (105253985): RNA-binding protein Musashi homolog 2 isoform X1 [K14411]
Hrb27C (105256325): heterogeneous nuclear ribonucleoprotein 27C isoform X4 [K14411]
pAbp (105258477): polyadenylate-binding protein 4-like [K13126]
eRF1 (105248799): eukaryotic peptide chain release factor subunit 1 isoform X1 [K03265]
eRF3 (105248074): eukaryotic peptide chain release factor GTP-binding subunit ERF3A isoform X1 [K03267]
Upf1 (105258992): regulator of nonsense transcripts 1 isoform X1 [K14326; EC 5.6.2.5, 5.6.2.3]
Upf2 (105257366): regulator of nonsense transcripts 2 [K14327]
nonC (105259055): serine/threonine-protein kinase SMG1 [K08873; EC 2.7.11.1]
105254938: protein SMG7 [K14409]
Smg5 (105255704): protein SMG5 [K11125]
Smg6 (105259080): telomerase-binding protein EST1A isoform X1 [K11124; EC 3.1.-.-]
mts (105257262): serine/threonine-protein phosphatase 2A catalytic subunit alpha isoform [K04382; EC 3.1.3.16]
Pp2A-29B (105257564): serine/threonine-protein phosphatase 2A 65 kDa regulatory subunit A alpha isoform isoform X1 [K03456]
tws (105247975): serine/threonine-protein phosphatase 2A 55 kDa regulatory subunit B alpha isoform isoform X1 [K04354]
105251161: uncharacterized protein LOC105251161 isoform X1 [K11583]
105254308: serine/threonine-protein phosphatase 2A regulatory subunit B'' subunit gamma-like [K11583]
105249973: serine/threonine-protein phosphatase 2A 56 kDa regulatory subunit gamma isoform isoform X1 [K11584]
wdb (105252615): serine/threonine-protein phosphatase 2A 56 kDa regulatory subunit epsilon isoform [K11584]
HBS1 (105257615): HBS1-like protein [K14416]
pelo (105250107): protein pelota [K06965]
